L-kynurenine degradation in Sphaerulina musiva SO2202

Class: Amino-acid degradation. Proteins placed by automatic annotation (unreviewed entries).

Sub-pathway: L-alanine and anthranilate from L-kynurenine
Step 1 of 1: kynureninase (EC 3.7.1.3). Genes: BNA5 (SEPMUDRAFT_150445, M3CER9), BNA5 (SEPMUDRAFT_126208, N1QF02)
  3-hydroxy-L-kynurenine + H2O = 3-hydroxyanthranilate + L-alanine + H(+) [RHEA:25143]
  L-kynurenine + H2O = anthranilate + L-alanine + H(+) [RHEA:16813]
